Organism: Gluconacetobacter asukensis. Proteins placed by automatic annotation (unreviewed entries).

Sub-pathway: xanthine from guanine
Step 1 of 1: guanine deaminase (EC 3.5.4.3). Genes: guaD (HLH35_13260, A0A7W4J1P4)
  guanine + H2O + H(+) = xanthine + NH4(+) [RHEA:14665]

Pathway: guanine degradation (purine metabolism) in Gluconacetobacter asukensis.
